Lanosterol biosynthesis in Paraphaeosphaeria sporulosa

Class: Terpene metabolism. Proteins placed by automatic annotation (unreviewed entries).

Sub-pathway: lanosterol from farnesyl diphosphate
Step 1 of 3: squalene synthase (EC 2.5.1.21). Genes: CC84DRAFT_1204552 (A0A177CJ78)
  2 (2E,6E)-farnesyl diphosphate + NADH + H(+) = squalene + 2 diphosphate + NAD(+) [RHEA:32299]
  2 (2E,6E)-farnesyl diphosphate + NADPH + H(+) = squalene + 2 diphosphate + NADP(+) [RHEA:32295]
Step 2 of 3: squalene monooxygenase (EC 1.14.14.17). Genes: CC84DRAFT_1164813 (A0A177CBR1)
  squalene + reduced [NADPH--hemoprotein reductase] + O2 = (S)-2,3-epoxysqualene + oxidized [NADPH--hemoprotein reductase] + H2O + H(+) [RHEA:25282]
